# Protein homeostasis > proteolysis > serine-type peptidase activities > chloroplast Clp-type protease complex > chaperone component ClpD

Organism: Tarenaya hassleriana
Source: MapMan bin assignment (PLAZA 5.0)

Genes assigned to this bin (1):
- THA.LOC104811549

Identifier: 19.4.2.9.5
Parent bin: Protein homeostasis > proteolysis > serine-type peptidase activities > chloroplast Clp-type protease complex
